Organism: Desulfomarina profundi KT2, genome GCF_019703855.1 (Thermodesulfobacteriota); 8 of 12 orthologous groups of one pathway present.

- AtpA, FoF1-type ATP synthase, alpha subunit (COG0056; EC 7.1.2.2): LO777_RS00400 (WP_228855623.1, 507 aa)
  ATP + H2O + 4 H(+)(in) = ADP + phosphate + 5 H(+)(out)
- AtpD, FoF1-type ATP synthase, beta subunit (COG0055; EC 7.1.2.2): LO777_RS00410 (WP_228855625.1, 471 aa)
  ATP + H2O + 4 H(+)(in) = ADP + phosphate + 5 H(+)(out)
- AtpG, FoF1-type ATP synthase, gamma subunit (COG0224; EC 7.1.2.2): LO777_RS00405 (WP_228855624.1, 289 aa)
  ATP + H2O + 4 H(+)(in) = ADP + phosphate + 5 H(+)(out)
- AtpH, FoF1-type ATP synthase, delta subunit (COG0712; EC 7.1.2.2): LO777_RS00395 (WP_228855622.1, 181 aa)
  ATP + H2O + 4 H(+)(in) = ADP + phosphate + 5 H(+)(out)
- AtpC, FoF1-type ATP synthase, epsilon subunit (COG0355; EC 7.1.2.2): LO777_RS00415 (WP_228855626.1, 137 aa)
  ATP + H2O + 4 H(+)(in) = ADP + phosphate + 5 H(+)(out)
- AtpB, FoF1-type ATP synthase, membrane subunit a (COG0356; EC 7.1.2.2): LO777_RS00295 (WP_228855602.1, 240 aa)
  ATP + H2O + 4 H(+)(in) = ADP + phosphate + 5 H(+)(out)
- AtpF, FoF1-type ATP synthase, membrane subunit b or b' (COG0711; EC 7.1.2.2): LO777_RS00385 (WP_228855620.1, 141 aa), LO777_RS00390 (WP_228855621.1, 233 aa)
  ATP + H2O + 4 H(+)(in) = ADP + phosphate + 5 H(+)(out)
- AtpE, FoF1-type ATP synthase, membrane subunit c/Archaeal/vacuolar-type H+-ATPase, subunit K (COG0636; EC 7.1.2.2): LO777_RS00300 (WP_228855603.1, 83 aa)
  ATP + H2O + 4 H(+)(in) = ADP + phosphate + 5 H(+)(out)
Not found in this genome: AtpI (COG3312), AtpZ (COG5336), Atp1 (COG5756), AtpR (COG5757)

Pathway or system: FoF1-type ATP synthase.
